Organism: Solanum lycopersicum
Source: MapMan bin assignment (PLAZA 5.0)

Genes assigned to this bin (5):
Solyc00g500322.1, Solyc00g500333.1, Solyc02g012020.3, Solyc07g021380.1, Solyc10g044535.1

MapMan bin: Photosynthesis > photophosphorylation > ATP synthase complex > membrane CF0 subcomplex > subunit b
Identifier: 1.1.9.1.2
Parent bin: Photosynthesis > photophosphorylation > ATP synthase complex > membrane CF0 subcomplex
